Heme O biosynthesis in Jannaschia helgolandensis

Class: Porphyrin-containing compound metabolism. Proteins placed by automatic annotation (unreviewed entries).

Sub-pathway: heme O from protoheme
Step 1 of 1: heme o synthase (EC 2.5.1.141). Genes: ctaB (SAMN04488526_1096, A0A1H7IRL3)
  heme b + (2E,6E)-farnesyl diphosphate + H2O = Fe(II)-heme o + diphosphate [RHEA:28070]
